Organism: Celeribacter indicus. Proteins placed by automatic annotation (unreviewed entries).

Member: apolipoprotein N-acyltransferase (EC 2.3.1.269). Genes: lnt (P73_1323, A0A0B5DR89), lnt (P73_4604, A0A0B5E256)
  N-terminal S-1,2-diacyl-sn-glyceryl-L-cysteinyl-[lipoprotein] + a glycerophospholipid = N-acyl-S-1,2-diacyl-sn-glyceryl-L-cysteinyl-[lipoprotein] + a 2-acyl-sn-glycero-3-phospholipid + H(+) [RHEA:48228]

Pathway: lipoprotein biosynthesis (N-acyl transfer) (protein modification) in Celeribacter indicus.
